Pentose and glucuronate interconversions in Acidobacterium ailaaui PMMR2
Subsystem of AGORA2 Acidobacterium ailaaui PMMR2, a genome-scale metabolic model of Acidobacterium ailaaui PMMR2, version 2.01. It holds 11 reactions and 6 genes.

reaction | equation | compartment | EC | gene rule | PMID
25DOPOX: 2,5-dioxopentanoate:NADP+ 5-oxidoreductase | 2,5-Dioxopentanoate + Water + Nicotinamide adenine dinucleotide phosphate <=> 2-Oxoglutarate + 2 proton + Nicotinamide adenine dinucleotide phosphate - reduced | cytosol | 1.2.1.3, 1.2.1.26 | N655_RS0102855 | -
A5PISO: arabinose-5-phosphate isomerase | D-ribulose 5-phosphate(2-) <=> D-Arabinose 5-phosphate | cytosol | 5.3.1.13 | N655_RS0109980 | -
ARAI: L-arabinose isomerase | L-arabinose <=> L-Ribulose | cytosol | 5.3.1.4 | - | -
GUI1: glucuronate isomerase (D-glucuronate) | D-glucuronate <=> D-Fructuronate | cytosol | 5.3.1.12 | N655_RS0105490 | -
MANAO: Mannonate oxidoreductase | D-Mannonate + Nicotinamide adenine dinucleotide <=> D-Fructuronate + proton + Nicotinamide adenine dinucleotide - reduced | cytosol | 1.1.1.57 | - | -
GUI2: glucuronate isomerase (D-galacturonate) | D-Galacturonate <=> D-Tagaturonate | cytosol | 5.3.1.12 | N655_RS0105490 | -
MNNH: D-mannonate hydrolyase | D-Mannonate => 2-Dehydro-3-deoxy-D-gluconate + Water | cytosol | 4.2.1.8 | - | -
DDGLK: 2-dehydro-3-deoxygluconokinase | 2-Dehydro-3-deoxy-D-gluconate + ATP => 2-Dehydro-3-deoxy-D-gluconate 6-phosphate + ADP + proton | cytosol | 2.7.1.178, 2.7.1.45 | N655_RS0113175 | -
RBP4E: L-ribulose-phosphate 4-epimerase | L-Ribulose 5-phosphate <=> D-xylulose 5-phosphate(2-) | cytosol | 5.1.3.4 | N655_RS0105350 | -
RMK2: Rhamnulokinase | ATP + L-xylulose <=> ADP + proton + L-Xylulose 1-phosphate | cytosol | 2.7.1.5 | N655_RS19080 | -
XYLI1: xylose isomerase | aldehydo-D-xylose <=> D-xylulose | cytosol | 5.3.1.5 | - | -

Genes: N655_RS0102855, N655_RS0109980, N655_RS0113175, N655_RS0105490, N655_RS0105350, N655_RS19080